Organism: Rhizorhabdus histidinilytica. Proteins placed by automatic annotation (unreviewed entries).

Sub-pathway: L-isoleucine from 2-oxobutanoate
Step 1 of 4: acetolactate synthase (EC 2.2.1.6). Genes: SAMN06295920_108196 (A0A1T5F6D4), SAMN06295920_108195 (A0A1T5F6F5)
  2 pyruvate + H(+) = (2S)-2-acetolactate + CO2 [RHEA:25249]
Step 2 of 4: ketol-acid reductoisomerase (NADP(+)) (EC 1.1.1.86); ketol-acid reductoisomerase [NAD(P)(+)] (EC 1.1.1.383). Genes: ilvC (SAMN06295920_108197, A0A1T5F6H8)
  (2R)-2,3-dihydroxy-3-methylbutanoate + NADP(+) = (2S)-2-acetolactate + NADPH + H(+) [RHEA:22068]
  (2R,3R)-2,3-dihydroxy-3-methylpentanoate + NADP(+) = (S)-2-ethyl-2-hydroxy-3-oxobutanoate + NADPH + H(+) [RHEA:13493]
Step 3 of 4: dihydroxy-acid dehydratase (EC 4.2.1.9). Genes: ilvD (SAMN06295920_10140, A0A1T4ZQB6), ilvD (SAMN06295920_12229, A0A1T5GWZ0)
  (2R,3R)-2,3-dihydroxy-3-methylpentanoate = (S)-3-methyl-2-oxopentanoate + H2O [RHEA:27694]
  (2R)-2,3-dihydroxy-3-methylbutanoate = 3-methyl-2-oxobutanoate + H2O [RHEA:24809]
Step 4 of 4: branched-chain-amino-acid transaminase (EC 2.6.1.42). Genes: SAMN06295920_11566 (A0A1T5GJB7)
  L-isoleucine + 2-oxoglutarate = (S)-3-methyl-2-oxopentanoate + L-glutamate [RHEA:24801]
  L-leucine + 2-oxoglutarate = 4-methyl-2-oxopentanoate + L-glutamate [RHEA:18321]
  L-valine + 2-oxoglutarate = 3-methyl-2-oxobutanoate + L-glutamate [RHEA:24813]
Step 4 of 4: branched-chain-amino-acid transaminase (EC 2.6.1.42). Genes: ilvE (SAMN06295920_102543, A0A1T5B724)
  L-isoleucine + 2-oxoglutarate = (S)-3-methyl-2-oxopentanoate + L-glutamate [RHEA:24801]
  L-valine + 2-oxoglutarate = 3-methyl-2-oxobutanoate + L-glutamate [RHEA:24813]
  L-leucine + 2-oxoglutarate = 4-methyl-2-oxopentanoate + L-glutamate [RHEA:18321]

Pathway: L-isoleucine biosynthesis (amino-acid biosynthesis) in Rhizorhabdus histidinilytica.
